Organism: Natronolimnohabitans innermongolicus JCM 12255. Proteins placed by automatic annotation (unreviewed entries).

Other members. Genes: C493_17976 (L9WN63), C493_16811 (L9WS78), C493_04748 (L9XGV2)

Pathway: fatty acid beta-oxidation (lipid metabolism) in Natronolimnohabitans innermongolicus JCM 12255.
